One subsystem of phaeogem Pelvetia canaliculata, a genome-scale metabolic model of Pelvetia canaliculata: 7 reactions and 26 genes.

- (S)-3-hydroxybutanoyl-CoA + NAD+ <-> acetoacetyl-CoA + NADH + H+ in the cytosol. 3-hydroxyacyl-CoA dehydrogenase, encoded by (P_canaliculata_contig5434_18383_1) or (P_canaliculata_contig15545_6922_1) or (P_canaliculata_contig8_21691_1) or (P_canaliculata_contig5205_18058_1) or (P_canaliculata_contig18765_9442_1) or (P_canaliculata_contig6412_19792_1) or (P_canaliculata_contig19797_9925_1) or (P_canaliculata_contig212_10535_1 and P_canaliculata_contig3982_15697_1) or (P_canaliculata_contig203_10183_1) or (P_canaliculata_contig5745_18824_1) or (P_canaliculata_contig3383_14464_1) or (P_canaliculata_contig2751_12724_1) or (P_canaliculata_contig42727_16341_1).
- 2 acetyl-CoA <-> acetoacetyl-CoA + CoA in the cytosol. acetyl-CoA C-acetyltransferase, encoded by (P_canaliculata_contig11800_2319_1) or (P_canaliculata_contig5434_18383_1) or (P_canaliculata_contig3065_13676_1) or (P_canaliculata_contig487_17462_1 and P_canaliculata_contig357_14864_1) or (P_canaliculata_contig4_15759_1) or (P_canaliculata_contig3559_14839_1) or (P_canaliculata_contig18452_9314_1) or (P_canaliculata_contig18765_9442_1) or (P_canaliculata_contig3982_15700_1).
- H+ + decanoyl-CoA + an oxidized electron-transfer flavoprotein -> (2E)-dec-2-enoyl-CoA + a reduced electron-transfer flavoprotein in the cytosol. decanoyl-CoA dehydrogenase, encoded by (P_canaliculata_contig975_23832_1) or (P_canaliculata_contig9294_23295_1) or (P_canaliculata_contig127350_3546_1).
- (2E)-dec-2-enoyl-CoA + H2O -> (S)-3-hydroxydecanoyl-CoA in the cytosol. (S)-Hydroxydecanoyl-CoA hydro-lyase, encoded by (P_canaliculata_contig5434_18383_1) or (P_canaliculata_contig8_21691_1).
- (S)-3-hydroxydecanoyl-CoA + NAD+ -> 3-oxodecanoyl-CoA + NADH + H+ in the cytosol. (S)-Hydroxydecanoyl-CoA:NAD+ oxidoreductase, encoded by (P_canaliculata_contig15545_6922_1) or (P_canaliculata_contig5205_18058_1) or (P_canaliculata_contig5434_18383_1) or (P_canaliculata_contig8_21691_1) or (P_canaliculata_contig18765_9442_1).
- 3-oxodecanoyl-CoA + CoA -> octanoyl-CoA + acetyl-CoA in the cytosol. Octanoyl-CoA:acetyl-CoA C-acyltransferase, encoded by P_canaliculata_contig487_17462_1 and P_canaliculata_contig357_14864_1.
- (5Z)-tetradecenoyl-CoA + an oxidized electron-transfer flavoprotein + H+ -> (2E,5Z)-tetradecenoyl-CoA + a reduced electron-transfer flavoprotein in the cytosol. long-chain-acyl-CoA dehydrogenase, encoded by P_canaliculata_contig21054_10470_1.

Subsystem: oleate beta-oxidation